A KEGG organism pathway
Organism: Oceanimonas pelagia (Prokaryotes > Bacteria > other Gammaproteobacteria > Oceanimonas)
Genes are placed on KEGG's reference pathway by orthology. The organism may not use every step.

[Reaction sequence 1]
1) Pyruvate + Thiamin diphosphate => 2-(alpha-Hydroxyethyl)thiamine diphosphate. Pyruvate + Thiamin diphosphate <=> 2-(alpha-Hydroxyethyl)thiamine diphosphate + CO2 (R00014, EC 1.2.4.1). Catalysed by pyruvate dehydrogenase E1 component: aceE (PU634_01575).
2) 2-(alpha-Hydroxyethyl)thiamine diphosphate + Enzyme N6-(lipoyl)lysine <=> [Dihydrolipoyllysine-residue acetyltransferase] S-acetyldihydrolipoyllysine + Thiamin diphosphate (R03270, EC 1.2.4.1). Catalysed by pyruvate dehydrogenase E1 component: aceE.
3) [Dihydrolipoyllysine-residue acetyltransferase] S-acetyldihydrolipoyllysine => Acetyl-CoA + Enzyme N6-(dihydrolipoyl)lysine. Acetyl-CoA + Enzyme N6-(dihydrolipoyl)lysine <=> CoA + [Dihydrolipoyllysine-residue acetyltransferase] S-acetyldihydrolipoyllysine (R02569, EC 2.3.1.12). Catalysed by pyruvate dehydrogenase E2 component (dihydrolipoyllysine-residue acetyltransferase): aceF (PU634_01580).
Alternative to steps 1-3: Pyruvate => Acetyl-CoA. Pyruvate + CoA + NAD+ <=> Acetyl-CoA + CO2 + NADH + H+ (R00209, EC 1.2.1.104). Catalysed by pyruvate dehydrogenase E1 component: aceE; dihydrolipoyl dehydrogenase: lpdA (PU634_01585); pyruvate dehydrogenase E2 component (dihydrolipoyllysine-residue acetyltransferase): aceF.
4) Enzyme N6-(dihydrolipoyl)lysine <=> Enzyme N6-(lipoyl)lysine. Enzyme N6-(dihydrolipoyl)lysine + NAD+ <=> Enzyme N6-(lipoyl)lysine + NADH + H+ (R07618, EC 1.8.1.4). Catalysed by dihydrolipoyl dehydrogenase: lpdA.

[Reaction sequence 2]
1) Octanoyl-[acp] => [Lipoyl-carrier protein E2]-N6-octanoyl-L-lysine. Octanoyl-[acp] + Lipoyl-carrier protein E2 <=> [Lipoyl-carrier protein E2]-N6-octanoyl-L-lysine + Acyl-carrier protein (R12427, EC 2.3.1.181). Catalysed by lipoyl(octanoyl) transferase: lipB (PU634_11460).
2) [Lipoyl-carrier protein E2]-N6-octanoyl-L-lysine => Enzyme N6-(dihydrolipoyl)lysine. [Lipoyl-carrier protein E2]-N6-octanoyl-L-lysine + [Fe-S] cluster scaffold protein carrying a [4Fe-4S]2+ cluster + 2 S-Adenosyl-L-methionine + 2 Reduced [2Fe-2S] ferredoxin + 8 H+ <=> Enzyme N6-(dihydrolipoyl)lysine + [Fe-S] cluster scaffold protein + 2 Hydrogen sulfide + 4 Fe2+ + 2 L-Methionine + 2 5'-Deoxyadenosine + 2 Oxidized [2Fe-2S] ferredoxin (R12423, EC 2.8.1.8). Catalysed by lipoyl synthase: lipA (PU634_11465).
3) From the substrate of step 1: Octanoyl-[acp] => [Glycine cleavage system H]-N6-octanoyl-L-lysine. Octanoyl-[acp] + Glycine cleavage system H <=> [Glycine cleavage system H]-N6-octanoyl-L-lysine + Acyl-carrier protein (R12428, EC 2.3.1.181). Catalysed by lipoyl(octanoyl) transferase: lipB.
4) [Glycine cleavage system H]-N6-octanoyl-L-lysine => Dihydrolipoylprotein. [Glycine cleavage system H]-N6-octanoyl-L-lysine + [Fe-S] cluster scaffold protein carrying a [4Fe-4S]2+ cluster + 2 S-Adenosyl-L-methionine + 2 Reduced [2Fe-2S] ferredoxin + 8 H+ <=> Dihydrolipoylprotein + [Fe-S] cluster scaffold protein + 2 Hydrogen sulfide + 4 Fe2+ + 2 L-Methionine + 2 5'-Deoxyadenosine + 2 Oxidized [2Fe-2S] ferredoxin (R12424, EC 2.8.1.8). Catalysed by lipoyl synthase: lipA.

[Reaction sequence 3]
1) Glycine + Lipoylprotein <=> [Protein]-S8-aminomethyldihydrolipoyllysine + CO2 (R03425, EC 1.4.4.2). Catalysed by glycine cleavage system P protein (glycine dehydrogenase): gcvP (PU634_09865).
2) [Protein]-S8-aminomethyldihydrolipoyllysine + Tetrahydrofolate <=> Dihydrolipoylprotein + 5,10-Methylenetetrahydrofolate + Ammonia (R04125, EC 2.1.2.10). Catalysed by glycine cleavage system T protein (aminomethyltransferase): gcvT (PU634_09875).
3) Dihydrolipoylprotein <=> Lipoylprotein. Dihydrolipoylprotein + NAD+ <=> Lipoylprotein + NADH + H+ (R03815, EC 1.8.1.4). Catalysed by dihydrolipoyl dehydrogenase: lpdA.
4) From the substrate of step 2: Glycine + Tetrahydrofolate => Ammonia + 5,10-Methylenetetrahydrofolate. Glycine + Tetrahydrofolate + NAD+ <=> 5,10-Methylenetetrahydrofolate + Ammonia + CO2 + NADH + H+ (R01221, EC 1.4.1.27). Catalysed by glycine cleavage system P protein (glycine dehydrogenase): gcvP; dihydrolipoyl dehydrogenase: lpdA; glycine cleavage system T protein (aminomethyltransferase): gcvT; glycine cleavage system H protein: gcvH (PU634_09870).

[Further reactions]
Links Enzyme N6-(dihydrolipoyl)lysine + 2-Methylpropanoyl-CoA and [Dihydrolipoyllysine-residue (2-methylpropanoyl)transferase] S-(2-methylpropanoyl)dihydrolipoyllysine. 2-Methylpropanoyl-CoA + Enzyme N6-(dihydrolipoyl)lysine <=> CoA + [Dihydrolipoyllysine-residue (2-methylpropanoyl)transferase] S-(2-methylpropanoyl)dihydrolipoyllysine (R02662, EC 2.3.1.168). Catalysed by 2-oxoisovalerate dehydrogenase E2 component (dihydrolipoyl transacylase): PU634_11075.
Links Enzyme N6-(dihydrolipoyl)lysine + (S)-2-Methylbutanoyl-CoA and [Dihydrolipoyllysine-residue (2-methylpropanoyl)transferase] S-(2-methylbutanoyl)dihydrolipoyllysine. (S)-2-Methylbutanoyl-CoA + Enzyme N6-(dihydrolipoyl)lysine <=> CoA + [Dihydrolipoyllysine-residue (2-methylpropanoyl)transferase] S-(2-methylbutanoyl)dihydrolipoyllysine (R03174, EC 2.3.1.168). Catalysed by 2-oxoisovalerate dehydrogenase E2 component (dihydrolipoyl transacylase): PU634_11075.
Links Enzyme N6-(dihydrolipoyl)lysine + 3-Methylbutanoyl-CoA and [Dihydrolipoyllysine-residue (2-methylpropanoyl)transferase] S-(3-methylbutanoyl)dihydrolipoyllysine. 3-Methylbutanoyl-CoA + Enzyme N6-(dihydrolipoyl)lysine <=> CoA + [Dihydrolipoyllysine-residue (2-methylpropanoyl)transferase] S-(3-methylbutanoyl)dihydrolipoyllysine (R04097, EC 2.3.1.168). Catalysed by 2-oxoisovalerate dehydrogenase E2 component (dihydrolipoyl transacylase): PU634_11075.
2-Oxoglutarate + Thiamin diphosphate => 3-Carboxy-1-hydroxypropyl-ThPP. 2-Oxoglutarate + Thiamin diphosphate <=> 3-Carboxy-1-hydroxypropyl-ThPP + CO2 (R00621, EC 1.2.4.2). Catalysed by 2-oxoglutarate dehydrogenase E1 component: sucA (PU634_08345).
3-Carboxy-1-hydroxypropyl-ThPP + Enzyme N6-(lipoyl)lysine <=> [Dihydrolipoyllysine-residue succinyltransferase] S-succinyldihydrolipoyllysine + Thiamin diphosphate (R03316, EC 1.2.4.2). Catalysed by 2-oxoglutarate dehydrogenase E1 component: sucA.
Links Thiamin diphosphate + 3-Methyl-2-oxobutanoic acid and 2-Methyl-1-hydroxypropyl-ThPP. 3-Methyl-2-oxobutanoic acid + Thiamin diphosphate <=> 2-Methyl-1-hydroxypropyl-ThPP + CO2 (R07599, EC 1.2.4.4). Catalysed by 2-oxoisovalerate dehydrogenase E1 component subunit alpha: PU634_11085; 2-oxoisovalerate dehydrogenase E1 component subunit beta: PU634_11080.
Links 2-Methyl-1-hydroxypropyl-ThPP + Enzyme N6-(lipoyl)lysine and Thiamin diphosphate + [Dihydrolipoyllysine-residue (2-methylpropanoyl)transferase] S-(2-methylpropanoyl)dihydrolipoyllysine. 2-Methyl-1-hydroxypropyl-ThPP + Enzyme N6-(lipoyl)lysine <=> [Dihydrolipoyllysine-residue (2-methylpropanoyl)transferase] S-(2-methylpropanoyl)dihydrolipoyllysine + Thiamin diphosphate (R07600, EC 1.2.4.4). Catalysed by 2-oxoisovalerate dehydrogenase E1 component subunit alpha: PU634_11085; 2-oxoisovalerate dehydrogenase E1 component subunit beta: PU634_11080.
Links Thiamin diphosphate + 4-Methyl-2-oxopentanoate and 3-Methyl-1-hydroxybutyl-ThPP. 4-Methyl-2-oxopentanoate + Thiamin diphosphate <=> 3-Methyl-1-hydroxybutyl-ThPP + CO2 (R07601, EC 1.2.4.4). Catalysed by 2-oxoisovalerate dehydrogenase E1 component subunit alpha: PU634_11085; 2-oxoisovalerate dehydrogenase E1 component subunit beta: PU634_11080.
Links 3-Methyl-1-hydroxybutyl-ThPP + Enzyme N6-(lipoyl)lysine and Thiamin diphosphate + [Dihydrolipoyllysine-residue (2-methylpropanoyl)transferase] S-(3-methylbutanoyl)dihydrolipoyllysine. 3-Methyl-1-hydroxybutyl-ThPP + Enzyme N6-(lipoyl)lysine <=> [Dihydrolipoyllysine-residue (2-methylpropanoyl)transferase] S-(3-methylbutanoyl)dihydrolipoyllysine + Thiamin diphosphate (R07602, EC 1.2.4.4). Catalysed by 2-oxoisovalerate dehydrogenase E1 component subunit alpha: PU634_11085; 2-oxoisovalerate dehydrogenase E1 component subunit beta: PU634_11080.
Links Thiamin diphosphate + (S)-3-Methyl-2-oxopentanoic acid and 2-Methyl-1-hydroxybutyl-ThPP. (S)-3-Methyl-2-oxopentanoic acid + Thiamin diphosphate <=> 2-Methyl-1-hydroxybutyl-ThPP + CO2 (R07603, EC 1.2.4.4). Catalysed by 2-oxoisovalerate dehydrogenase E1 component subunit alpha: PU634_11085; 2-oxoisovalerate dehydrogenase E1 component subunit beta: PU634_11080.
Links 2-Methyl-1-hydroxybutyl-ThPP + Enzyme N6-(lipoyl)lysine and Thiamin diphosphate + [Dihydrolipoyllysine-residue (2-methylpropanoyl)transferase] S-(2-methylbutanoyl)dihydrolipoyllysine. 2-Methyl-1-hydroxybutyl-ThPP + Enzyme N6-(lipoyl)lysine <=> [Dihydrolipoyllysine-residue (2-methylpropanoyl)transferase] S-(2-methylbutanoyl)dihydrolipoyllysine + Thiamin diphosphate (R07604, EC 1.2.4.4). Catalysed by 2-oxoisovalerate dehydrogenase E1 component subunit alpha: PU634_11085; 2-oxoisovalerate dehydrogenase E1 component subunit beta: PU634_11080.
[Dihydrolipoyllysine-residue succinyltransferase] S-glutaryldihydrolipoyllysine => Enzyme N6-(dihydrolipoyl)lysine + Glutaryl-CoA. Glutaryl-CoA + Enzyme N6-(dihydrolipoyl)lysine <=> CoA + [Dihydrolipoyllysine-residue succinyltransferase] S-glutaryldihydrolipoyllysine (R02571, EC 2.3.1.61). Catalysed by 2-oxoglutarate dehydrogenase E2 component (dihydrolipoamide succinyltransferase): odhB (PU634_08340).
[Dihydrolipoyllysine-residue succinyltransferase] S-succinyldihydrolipoyllysine => Succinyl-CoA + Enzyme N6-(dihydrolipoyl)lysine. Succinyl-CoA + Enzyme N6-(dihydrolipoyl)lysine <=> CoA + [Dihydrolipoyllysine-residue succinyltransferase] S-succinyldihydrolipoyllysine (R02570, EC 2.3.1.61). Catalysed by 2-oxoglutarate dehydrogenase E2 component (dihydrolipoamide succinyltransferase): odhB.

Name of this pathway: Lipoic acid metabolism - Oceanimonas pelagia
KEGG pathway ope00785
Class: Metabolism > Metabolism of cofactors and vitamins

[Modules complete in this genome]
Glycine cleavage system (M00621)
Pyruvate oxidation, pyruvate => acetyl-CoA (M00307)
Lipoic acid biosynthesis, plants and bacteria, octanoyl-ACP => dihydrolipoyl-E2/H (M00881)
